EMBL GEMs Xanthomonas oryzae pv oryzae PXO99A: Cell Envelope Biosynthesis
Organism: Xanthomonas oryzae pv oryzae PXO99A
98 reactions and 39 genes.
The model file names no subsystems; reactions are grouped by the subsystem or pathway that their identifiers have in BiGG, VMH, KEGG or MetaCyc, so a group may be only a fragment of its pathway.

- Acetoacetyl-ACP + H+ + NADPH ⇌ (3R)-3-Hydroxyacyl-[acyl-carrier protein] + NADP+ in the cytosol. 3-oxoacyl-[acyl-carrier-protein] reductase (n-C4:0) (EC 1.1.1.100), encoded by WP_011407495.1 or WP_011407660.1.
- (3R)-3-Hydroxyacyl-[acyl-carrier protein] → But-2-enoyl-[acyl-carrier protein] + H2O in the cytosol. 3-hydroxyacyl-[acyl-carrier-protein] dehydratase (n-C4:0) (EC 4.2.1.58), encoded by WP_011258690.1 or WP_011260624.1 or WP_011407593.1.
- But-2-enoyl-[acyl-carrier protein] + H+ + NADH → Butyryl-ACP (n-C4:0ACP) + NAD+ in the cytosol. Enoyl-[acyl-carrier-protein] reductase (NADH) (n-C4:0) (EC 2.3.1.-), encoded by WP_012445764.1.
- Butyryl-ACP (n-C4:0ACP) + H+ + Malonyl-[acyl-carrier protein] → 3-Oxohexanoyl-[acyl-carrier protein] + Acyl carrier protein + CO2 in the cytosol. 3-oxoacyl-[acyl-carrier-protein] synthase (n-C6:0) (EC 2.3.1.86), encoded by WP_011257649.1 or WP_011257752.1 or WP_011259222.1 or WP_011407424.1 or WP_011407661.1.
- 3-Oxohexanoyl-[acyl-carrier protein] + H+ + NADPH ⇌ (R)-3-Hydroxyhexanoyl-[acyl-carrier protein] + NADP+ in the cytosol. 3-oxoacyl-[acyl-carrier-protein] reductase (n-C6:0) (EC 2.3.1.86), encoded by WP_011407495.1 or WP_011407660.1.
- (R)-3-Hydroxyhexanoyl-[acyl-carrier protein] → H2O + Trans-Hex-2-enoyl-[acyl-carrier protein] in the cytosol. 3-hydroxyacyl-[acyl-carrier-protein] dehydratase (n-C6:0) (EC 4.2.1.59), encoded by WP_011258690.1 or WP_011260624.1 or WP_011407593.1.
- H+ + NADH + Trans-Hex-2-enoyl-[acyl-carrier protein] → Hexanoyl-ACP (n-C6:0ACP) + NAD+ in the cytosol. Enoyl-[acyl-carrier-protein] reductase (NADH) (n-C6:0) (EC 2.3.1.-), encoded by WP_012445764.1.
- H+ + Hexanoyl-ACP (n-C6:0ACP) + Malonyl-[acyl-carrier protein] → 3-Oxooctanoyl-[acyl-carrier protein] + Acyl carrier protein + CO2 in the cytosol. 3-oxoacyl-[acyl-carrier-protein] synthase (n-C8:0) (EC 2.3.1.86), encoded by WP_011257649.1 or WP_011257752.1 or WP_011259222.1 or WP_011407424.1 or WP_011407661.1.
- 3-Oxooctanoyl-[acyl-carrier protein] + H+ + NADPH ⇌ (R)-3-Hydroxyoctanoyl-[acyl-carrier protein] + NADP+ in the cytosol. 3-oxoacyl-[acyl-carrier-protein] reductase (n-C8:0) (EC 2.3.1.86), encoded by WP_011407495.1 or WP_011407660.1.
- (R)-3-Hydroxyoctanoyl-[acyl-carrier protein] → H2O + Trans-Oct-2-enoyl-[acyl-carrier protein] in the cytosol. 3-hydroxyacyl-[acyl-carrier-protein] dehydratase (n-C8:0) (EC 4.2.1.59), encoded by WP_011258690.1 or WP_011260624.1 or WP_011407593.1.
- H+ + NADH + Trans-Oct-2-enoyl-[acyl-carrier protein] → NAD+ + Octanoyl-ACP (n-C8:0ACP) in the cytosol. Enoyl-[acyl-carrier-protein] reductase (NADH) (n-C8:0) (EC 2.3.1.-), encoded by WP_012445764.1.
- H+ + Malonyl-[acyl-carrier protein] + Octanoyl-ACP (n-C8:0ACP) → 3-Oxodecanoyl-[acyl-carrier protein] + Acyl carrier protein + CO2 in the cytosol. 3-oxoacyl-[acyl-carrier-protein] synthase (n-C10:0) (EC 2.3.1.86), encoded by WP_011257649.1 or WP_011257752.1 or WP_011259222.1 or WP_011407424.1 or WP_011407661.1.
- 3-Oxodecanoyl-[acyl-carrier protein] + H+ + NADPH ⇌ (R)-3-Hydroxydecanoyl-[acyl-carrier protein] + NADP+ in the cytosol. 3-oxoacyl-[acyl-carrier-protein] reductase (n-C10:0) (EC 2.3.1.86), encoded by WP_011407495.1 or WP_011407660.1.
- (R)-3-Hydroxydecanoyl-[acyl-carrier protein] → H2O + Trans-Dec-2-enoyl-[acyl-carrier protein] in the cytosol. 3-hydroxyacyl-[acyl-carrier-protein] dehydratase (n-C10:0) (EC 4.2.1.59), encoded by WP_011258690.1 or WP_011260624.1 or WP_011407593.1.
- H+ + NADH + Trans-Dec-2-enoyl-[acyl-carrier protein] → Decanoyl-ACP (n-C10:0ACP) + NAD+ in the cytosol. Enoyl-[acyl-carrier-protein] reductase (NADH) (n-C10:0) (EC 2.3.1.-), encoded by WP_012445764.1.
- Decanoyl-ACP (n-C10:0ACP) + H+ + Malonyl-[acyl-carrier protein] → 3-Oxododecanoyl-[acyl-carrier protein] + Acyl carrier protein + CO2 in the cytosol. 3-oxoacyl-[acyl-carrier-protein] synthase (n-C12:0) (EC 2.3.1.86), encoded by WP_011257649.1 or WP_011257752.1 or WP_011259222.1 or WP_011407424.1 or WP_011407661.1.
- 3-Oxododecanoyl-[acyl-carrier protein] + H+ + NADPH ⇌ (R)-3-Hydroxydodecanoyl-[acyl-carrier protein] + NADP+ in the cytosol. 3-oxoacyl-[acyl-carrier-protein] reductase (n-C12:0) (EC 2.3.1.86), encoded by WP_011407495.1 or WP_011407660.1.
- (R)-3-Hydroxydodecanoyl-[acyl-carrier protein] → H2O + Trans-Dodec-2-enoyl-[acyl-carrier protein] in the cytosol. 3-hydroxyacyl-[acyl-carrier-protein] dehydratase (n-C12:0) (EC 4.2.1.59), encoded by WP_011258690.1 or WP_011260624.1 or WP_011407593.1.
- H+ + NADH + Trans-Dodec-2-enoyl-[acyl-carrier protein] → Dodecanoyl-ACP (n-C12:0ACP) + NAD+ in the cytosol. Enoyl-[acyl-carrier-protein] reductase (NADH) (n-C12:0) (EC 2.3.1.-), encoded by WP_012445764.1.
- Dodecanoyl-ACP (n-C12:0ACP) + H+ + Malonyl-[acyl-carrier protein] → 3-Oxotetradecanoyl-[acyl-carrier protein] + Acyl carrier protein + CO2 in the cytosol. 3-oxoacyl-[acyl-carrier-protein] synthase (n-C14:0) (EC 2.3.1.86), encoded by WP_011257649.1 or WP_011257752.1 or WP_011259222.1 or WP_011407424.1 or WP_011407661.1.
- 3-Oxotetradecanoyl-[acyl-carrier protein] + H+ + NADPH ⇌ (R)-3-Hydroxytetradecanoyl-[acyl-carrier protein] + NADP+ in the cytosol. 3-oxoacyl-[acyl-carrier-protein] reductase (n-C14:0) (EC 2.3.1.86), encoded by WP_011407495.1 or WP_011407660.1.
- (R)-3-Hydroxytetradecanoyl-[acyl-carrier protein] → H2O + Trans-Tetradec-2-enoyl-[acyl-carrier protein] in the cytosol. 3-hydroxyacyl-[acyl-carrier-protein] dehydratase (n-C14:0) (EC 4.2.1.59), encoded by WP_011258690.1 or WP_011260624.1 or WP_011407593.1.
- H+ + NADH + Trans-Tetradec-2-enoyl-[acyl-carrier protein] → Myristoyl-ACP (n-C14:0ACP) + NAD+ in the cytosol. Enoyl-[acyl-carrier-protein] reductase (NADH) (n-C14:0) (EC 2.3.1.-), encoded by WP_012445764.1.
- H+ + Malonyl-[acyl-carrier protein] + Myristoyl-ACP (n-C14:0ACP) → 3-Oxohexadecanoyl-[acyl-carrier protein] + Acyl carrier protein + CO2 in the cytosol. 3-oxoacyl-[acyl-carrier-protein] synthase (n-C16:0) (EC 2.3.1.86), encoded by WP_011257649.1 or WP_011257752.1 or WP_011259222.1 or WP_011407424.1 or WP_011407661.1.
- 3-Oxohexadecanoyl-[acyl-carrier protein] + H+ + NADPH ⇌ R-3-hydroxypalmitoyl-[acyl-carrier protein] + NADP+ in the cytosol. 3-oxoacyl-[acyl-carrier-protein] reductase (n-C16:0) (EC 2.3.1.86), encoded by WP_011407495.1 or WP_011407660.1.
- R-3-hydroxypalmitoyl-[acyl-carrier protein] → H2O + Trans-Hexadec-2-enoyl-[acyl-carrier protein] in the cytosol. 3-hydroxyacyl-[acyl-carrier-protein] dehydratase (n-C16:0) (EC 4.2.1.59), encoded by WP_011258690.1 or WP_011260624.1 or WP_011407593.1.
- H+ + NADH + Trans-Hexadec-2-enoyl-[acyl-carrier protein] → NAD+ + Palmitoyl-ACP (n-C16:0ACP) in the cytosol. Enoyl-[acyl-carrier-protein] reductase (NADH) (n-C16:0) (EC 1.3.1.9), encoded by WP_012445764.1.
- H+ + Malonyl-[acyl-carrier protein] + Palmitoyl-ACP (n-C16:0ACP) → 3-Oxooctadecanoyl-[acyl-carrier protein] + Acyl carrier protein + CO2 in the cytosol. 3-oxoacyl-[acyl-carrier-protein] synthase (n-C18:0) (EC 2.3.1.41), encoded by WP_011257649.1 or WP_011257752.1 or WP_011259222.1 or WP_011407424.1 or WP_011407661.1.
- 3-Oxooctadecanoyl-[acyl-carrier protein] + H+ + NADPH ⇌ (R)-3-Hydroxyoctadecanoyl-[acyl-carrier protein] + NADP+ in the cytosol. 3-oxoacyl-[acyl-carrier-protein] reductase (n-C18:0) (EC 1.1.1.100), encoded by WP_011407495.1 or WP_011407660.1.
- (R)-3-Hydroxyoctadecanoyl-[acyl-carrier protein] → H2O + Trans-octadec-2-enoyl-[acyl-carrier protein] in the cytosol. 3-hydroxyacyl-[acyl-carrier-protein] dehydratase (n-C18:0) (EC 4.2.1.61), encoded by WP_011258690.1 or WP_011260624.1 or WP_011407593.1.
- H+ + NADH + Trans-octadec-2-enoyl-[acyl-carrier protein] → NAD+ + Octadecanoyl-ACP (n-C18:0ACP) in the cytosol. Enoyl-[acyl-carrier-protein] reductase (NADH) (n-C18:0) (EC 1.3.1.9), encoded by WP_012445764.1.
- Acyl carrier protein + ATP + Tetradecanoate (n-C14:0) → AMP + Myristoyl-ACP (n-C14:0ACP) + Diphosphate in the cytosol. Acyl-[acyl-carrier-protein] synthetase (n-C14:0) (EC 6.2.1.20), encoded by WP_011257451.1.
- Acyl carrier protein + ATP + Tetradecenoate (n-C14:1) → AMP + Diphosphate + Cis-tetradec-7-enoyl-[acyl-carrier protein] (n-C14:1) in the cytosol. Acyl-[acyl-carrier-protein] synthetase  (n-C14:1) (EC 6.2.1.20), encoded by WP_011257451.1.
- H+ + Malonyl-[acyl-carrier protein] + Cis-tetradec-7-enoyl-[acyl-carrier protein] (n-C14:1) → 3-oxo-cis-palm-9-eoyl-[acyl-carrier protein] + Acyl carrier protein + CO2 in the cytosol. 3-oxoacyl-[acyl-carrier-protein] synthase (n-C16:1) (EC 2.3.1.41), encoded by WP_011257649.1 or WP_011257752.1 or WP_011259222.1 or WP_011407424.1 or WP_011407661.1.
- 3-oxo-cis-palm-9-eoyl-[acyl-carrier protein] + H+ + NADPH → (R)-3-hydroxy-cis-palm-9-eoyl-[acyl-carrier protein] + NADP+ in the cytosol. 3-oxoacyl-[acyl-carrier-protein] reductase (n-C16:1) (EC 1.1.1.100), encoded by WP_011407495.1 or WP_011407660.1.
- (R)-3-hydroxy-cis-palm-9-eoyl-[acyl-carrier protein] → H2O + Trans-3-cis-9-palmitoleoyl-[acyl-carrier protein] in the cytosol. 3-hydroxyacyl-[acyl-carrier-protein] dehydratase (n-C16:1) (EC 4.2.1.61), encoded by WP_011258690.1 or WP_011260624.1 or WP_011407593.1.
- H+ + NADH + Trans-3-cis-9-palmitoleoyl-[acyl-carrier protein] → Cis-hexadec-9-enoyl-[acyl-carrier protein] (n-C16:1) + NAD+ in the cytosol. Enoyl-[acyl-carrier-protein] reductase (NADH) (n-C16:1) (EC 1.3.1.9), encoded by WP_012445764.1.
- H+ + Cis-hexadec-9-enoyl-[acyl-carrier protein] (n-C16:1) + Malonyl-[acyl-carrier protein] → 3-oxo-cis-vacc-11-enoyl-[acyl-carrier protein] + Acyl carrier protein + CO2 in the cytosol. 3-oxoacyl-[acyl-carrier-protein] synthase (n-C18:1) (EC 2.3.1.179), encoded by WP_011257649.1 or WP_011257752.1 or WP_011259222.1 or WP_011407424.1 or WP_011407661.1.
- 3-oxo-cis-vacc-11-enoyl-[acyl-carrier protein] + H+ + NADPH → (R)-3-hydroxy-cis-vacc-11-enoyl-[acyl-carrier protein] + NADP+ in the cytosol. 3-oxoacyl-[acyl-carrier-protein] reductase (n-C18:1) (EC 1.1.1.100), encoded by WP_011407495.1 or WP_011407660.1.
- (R)-3-hydroxy-cis-vacc-11-enoyl-[acyl-carrier protein] → H2O + Trans-3-cis-11-vacceoyl-[acyl-carrier protein] in the cytosol. 3-hydroxyacyl-[acyl-carrier-protein] dehydratase (n-C18:1) (EC 4.2.1.61), encoded by WP_011258690.1 or WP_011260624.1 or WP_011407593.1.
- H+ + NADH + Trans-3-cis-11-vacceoyl-[acyl-carrier protein] → NAD+ + Cis-octadec-11-enoyl-[acyl-carrier protein] (n-C18:1) in the cytosol. Enoyl-[acyl-carrier-protein] reductase (NADH) (n-C18:1) (EC 1.3.1.9), encoded by WP_012445764.1.
- Acyl carrier protein + ATP + Hexadecanoate (n-C16:0) → AMP + Palmitoyl-ACP (n-C16:0ACP) + Diphosphate in the cytosol. Acyl-[acyl-carrier-protein] synthetase  (n-C16:0) (EC 6.2.1.20), encoded by WP_011257451.1.
- Acyl carrier protein + ATP + Hexadecenoate (n-C16:1) → AMP + Cis-hexadec-9-enoyl-[acyl-carrier protein] (n-C16:1) + Diphosphate in the cytosol. Acyl-[acyl-carrier-protein] synthetase  (n-C16:1), encoded by WP_011257451.1.
- Acyl carrier protein + ATP + Octadecenoate (n-C18:1) → AMP + Cis-octadec-11-enoyl-[acyl-carrier protein] (n-C18:1) + Diphosphate in the cytosol. Acyl-[acyl-carrier-protein] synthetase  (n-C18:1), encoded by WP_011257451.1.
- Acyl carrier protein + ATP + Octadecanoate (n-C18:0) → AMP + Octadecanoyl-ACP (n-C18:0ACP) + Diphosphate in the cytosol. Acyl-[acyl-carrier-protein] synthetase  (n-C18:0) (EC 6.2.1.20), encoded by WP_011257451.1.
- Acyl carrier protein + ATP + Dodecanoate (n-C12:0) → AMP + Dodecanoyl-ACP (n-C12:0ACP) + Diphosphate in the cytosol. Acyl-[acyl-carrier-protein] synthetase  (n-C12:0) (EC 6.2.1.), encoded by WP_011257451.1.
- Acyl carrier protein + ATP + Decanoate (n-C10:0) → AMP + Decanoyl-ACP (n-C10:0ACP) + Diphosphate in the cytosol. Acyl-[acyl-carrier-protein] synthetase  (n-C10:0) (EC 6.2.1.20), encoded by WP_011257451.1.
- Acyl carrier protein + ATP + Octanoate (n-C8:0) → AMP + Octanoyl-ACP (n-C8:0ACP) + Diphosphate in the cytosol. Acyl-[acyl-carrier-protein] synthetase  (n-C8:0) (EC 6.2.1.), encoded by WP_011257451.1.
- Trans-Dec-2-enoyl-[acyl-carrier protein] ⇌ Cis-dec-3-enoyl-[acyl-carrier protein] (n-C10:1) in the cytosol. Trans-2-decenoyl-ACP isomerase, encoded by WP_011258690.1 or WP_011407593.1.
- Cis-dec-3-enoyl-[acyl-carrier protein] (n-C10:1) + H+ + Malonyl-[acyl-carrier protein] → 3-oxo-cis-dodec-5-enoyl-[acyl-carrier protein] + Acyl carrier protein + CO2 in the cytosol. 3-oxoacyl-[acyl-carrier-protein] synthase (n-C12:1) (EC 2.3.1.41), encoded by WP_011257649.1 or WP_011257752.1 or WP_011259222.1 or WP_011407424.1 or WP_011407661.1.
- 3-oxo-cis-dodec-5-enoyl-[acyl-carrier protein] + H+ + NADPH → (R)-3-hydroxy-cis-dodec-5-enoyl-[acyl-carrier protein] + NADP+ in the cytosol. 3-oxoacyl-[acyl-carrier-protein] reductase (n-C12:1) (EC 1.1.1.100), encoded by WP_011407495.1 or WP_011407660.1.
- (R)-3-hydroxy-cis-dodec-5-enoyl-[acyl-carrier protein] → H2O + Trans-3-cis-5-dodecenoyl-[acyl-carrier protein] in the cytosol. 3-hydroxyacyl-[acyl-carrier-protein] dehydratase (n-C12:1) (EC 4.2.1.61), encoded by WP_011258690.1 or WP_011260624.1 or WP_011407593.1.
- H+ + NADH + Trans-3-cis-5-dodecenoyl-[acyl-carrier protein] → Cis-dodec-5-enoyl-[acyl-carrier protein] (n-C12:1) + NAD+ in the cytosol. Enoyl-[acyl-carrier-protein] reductase (NADH) (n-C12:1) (EC 1.3.1.9), encoded by WP_012445764.1.
- Cis-dodec-5-enoyl-[acyl-carrier protein] (n-C12:1) + H+ + Malonyl-[acyl-carrier protein] → 3-oxo-cis-myristol-7-eoyl-[acyl-carrier protein] + Acyl carrier protein + CO2 in the cytosol. 3-oxoacyl-[acyl-carrier-protein] synthase (n-C14:1) (EC 2.3.1.41), encoded by WP_011257649.1 or WP_011257752.1 or WP_011259222.1 or WP_011407424.1 or WP_011407661.1.
- 3-oxo-cis-myristol-7-eoyl-[acyl-carrier protein] + H+ + NADPH → (R)-3-hydroxy-cis-myristol-7-eoyl-[acyl-carrier protein] + NADP+ in the cytosol. 3-oxoacyl-[acyl-carrier-protein] reductase (n-C14:1) (EC 1.1.1.100), encoded by WP_011407495.1 or WP_011407660.1.
- (R)-3-hydroxy-cis-myristol-7-eoyl-[acyl-carrier protein] → H2O + Trans-3-cis-7-myristoleoyl-[acyl-carrier protein] in the cytosol. 3-hydroxyacyl-[acyl-carrier-protein] dehydratase (n-C14:1) (EC 4.2.1.61), encoded by WP_011258690.1 or WP_011260624.1 or WP_011407593.1.
- H+ + NADH + Trans-3-cis-7-myristoleoyl-[acyl-carrier protein] → NAD+ + Cis-tetradec-7-enoyl-[acyl-carrier protein] (n-C14:1) in the cytosol. Enoyl-[acyl-carrier-protein] reductase (NADH) (n-C14:1) (EC 1.3.1.9), encoded by WP_012445764.1.
- 2 D-Alanine + ATP ⇌ ADP + D-Alanyl-D-alanine + H+ + Phosphate in the cytosol. D-alanine-D-alanine ligase (reversible) (EC 6.3.2.4), encoded by WP_012444189.1 or WP_012446353.1 or WP_041182751.1.
- D-Alanyl-D-alanine + ATP + UDP-N-acetylmuramoyl-L-alanyl-D-gamma-glutamyl-meso-2,6-diaminopimelate → ADP + H+ + Phosphate + UDP-N-acetylmuramoyl-L-alanyl-D-glutamyl-meso-2,6-diaminopimeloyl-D-alanyl-D-alanine in the cytosol. UDP-N-acetylmuramoyl-L-alanyl-D-glutamyl-meso-2,6-diaminopimeloyl-D-alanyl-D-alanine synthetase (EC 6.3.2.10), encoded by WP_012444186.1.
- Undecaprenyl phosphate + UDP-N-acetylmuramoyl-L-alanyl-D-glutamyl-meso-2,6-diaminopimeloyl-D-alanyl-D-alanine → Undecaprenyl-diphospho-N-acetylmuramoyl-L-alanyl-D-glutamyl-meso-2,6-diaminopimeloyl-D-alanyl-D-alanine + UMP in the cytosol. Phospho-N-acetylmuramoyl-pentapeptide-transferase (meso-2,6-diaminopimelate) (EC 2.7.8.13), encoded by WP_012444187.1.
- UDP-N-acetyl-D-glucosamine + Undecaprenyl-diphospho-N-acetylmuramoyl-L-alanyl-D-glutamyl-meso-2,6-diaminopimeloyl-D-alanyl-D-alanine → H+ + Undecaprenyl-diphospho-N-acetylmuramoyl-(N-acetylglucosamine)-L-ala-D-glu-meso-2,6-diaminopimeloyl-D-ala-D-ala + UDP in the cytosol. UDP-N-acetylglucosamine-N-acetylmuramyl-(pentapeptide)pyrophosphoryl-undecaprenol N-acetylglucosamine transferase (EC 2.4.1.227), encoded by WP_011409376.1.
- Undecaprenyl-diphospho-N-acetylmuramoyl-(N-acetylglucosamine)-L-ala-D-glu-meso-2,6-diaminopimeloyl-D-ala-D-ala [cytosol] ⇌ Undecaprenyl-diphospho-N-acetylmuramoyl-(N-acetylglucosamine)-L-ala-D-glu-meso-2,6-diaminopimeloyl-D-ala-D-ala [extracellular space]. PBP substrate translocator, no gene assigned.
- ATP [cytosol] + CoA [cytosol] + Decanoate (n-C10:0) [periplasm] + H+ [periplasm] → AMP [cytosol] + Decanoyl-CoA (n-C10:0CoA) [cytosol] + H+ [cytosol] + Diphosphate [cytosol]. Fatty-acid-CoA ligase (decanoate transport via vectoral Co-A coupling), encoded by WP_012444593.1 or WP_027703581.1.
- Decanoyl-CoA (n-C10:0CoA) + H2O → CoA + Decanoate (n-C10:0) + H+ in the cytosol. Fatty-acid-CoA thioesterase (decanoate) (EC 3.1.2.2), encoded by WP_011408090.1.
- ATP [cytosol] + CoA [cytosol] + Dodecanoate (n-C12:0) [periplasm] + H+ [periplasm] → AMP [cytosol] + Dodecanoyl-CoA (n-C12:0CoA) [cytosol] + H+ [cytosol] + Diphosphate [cytosol]. Fatty-acid-CoA ligase (dodecanoate transport via vectoral Co-A coupling), encoded by WP_012444593.1 or WP_027703581.1.
- Dodecanoyl-CoA (n-C12:0CoA) + H2O → CoA + Dodecanoate (n-C12:0) + H+ in the cytosol. Fatty-acid-CoA thioesterase (dodecanoate) (EC 3.1.2.2), encoded by WP_011408090.1.
- ATP [cytosol] + CoA [cytosol] + H+ [periplasm] + Tetradecanoate (n-C14:0) [periplasm] → AMP [cytosol] + H+ [cytosol] + Diphosphate [cytosol] + Tetradecanoyl-CoA (n-C14:0CoA) [cytosol]. Fatty-acid-CoA ligase (tetradecanoate transport via vectoral Co-A coupling), encoded by WP_012444593.1 or WP_027703581.1.
- H2O + Tetradecanoyl-CoA (n-C14:0CoA) → CoA + H+ + Tetradecanoate (n-C14:0) in the cytosol. Fatty-acid-CoA thioesterase (tetradecanoate) (EC 3.1.2.2), encoded by WP_011259797.1 or WP_011408090.1.
- ATP [cytosol] + CoA [cytosol] + H+ [periplasm] + Tetradecenoate (n-C14:1) [periplasm] → AMP [cytosol] + H+ [cytosol] + Diphosphate [cytosol] + Tetradecenoyl-CoA (n-C14:1CoA) [cytosol]. Fatty-acid-CoA ligase (tetradecenoate transport via vectoral Co-A coupling), encoded by WP_012444593.1 or WP_027703581.1.
- H2O + Tetradecenoyl-CoA (n-C14:1CoA) → CoA + H+ + Tetradecenoate (n-C14:1) in the cytosol. Fatty-acid-CoA thioesterase (tetradecenoate), encoded by WP_011408090.1.
- ATP [cytosol] + CoA [cytosol] + H+ [periplasm] + Hexadecanoate (n-C16:0) [periplasm] → AMP [cytosol] + H+ [cytosol] + Palmitoyl-CoA (n-C16:0CoA) [cytosol] + Diphosphate [cytosol]. Fatty-acid-CoA ligase (hexadecanoate transport via vectoral Co-A coupling), encoded by WP_012444593.1 or WP_027703581.1.
- H2O + Palmitoyl-CoA (n-C16:0CoA) → CoA + H+ + Hexadecanoate (n-C16:0) in the cytosol. Fatty-acid-CoA thioesterase (hexadecanoate) (EC 3.1.2.22), encoded by WP_011259797.1 or WP_011408090.1.
- ATP [cytosol] + CoA [cytosol] + H+ [periplasm] + Hexadecenoate (n-C16:1) [periplasm] → AMP [cytosol] + H+ [cytosol] + Hexadecenoyl-CoA (n-C16:1CoA) [cytosol] + Diphosphate [cytosol]. Fatty-acid-CoA ligase (hexadecenoate transport via vectoral Co-A coupling), encoded by WP_012444593.1 or WP_027703581.1.
- H2O + Hexadecenoyl-CoA (n-C16:1CoA) → CoA + H+ + Hexadecenoate (n-C16:1) in the cytosol. Fatty-acid-CoA thioesterase (hexadecenoate), encoded by WP_011259797.1 or WP_011408090.1.
- ATP [cytosol] + CoA [cytosol] + H+ [periplasm] + Octadecanoate (n-C18:0) [periplasm] → AMP [cytosol] + H+ [cytosol] + Diphosphate [cytosol] + Stearoyl-CoA (n-C18:0CoA) [cytosol]. Fatty-acid-CoA ligase (octadecanoate transport via vectoral Co-A coupling), encoded by WP_012444593.1 or WP_027703581.1.
- H2O + Stearoyl-CoA (n-C18:0CoA) → CoA + H+ + Octadecanoate (n-C18:0) in the cytosol. Fatty-acid-CoA thioesterase (octadecanoate) (EC 3.1.2.2), encoded by WP_011408090.1.
- ATP [cytosol] + CoA [cytosol] + H+ [periplasm] + Octadecenoate (n-C18:1) [periplasm] → AMP [cytosol] + H+ [cytosol] + Octadecenoyl-CoA (n-C18:1CoA) [cytosol] + Diphosphate [cytosol]. Fatty-acid-CoA ligase (octadecenoate transport via vectoral Co-A coupling), encoded by WP_012444593.1 or WP_027703581.1.
- H2O + Octadecenoyl-CoA (n-C18:1CoA) → CoA + H+ + Octadecenoate (n-C18:1) in the cytosol. Fatty-acid-CoA thioesterase (octadecenoate), encoded by WP_011408090.1.
- ATP [cytosol] + CoA [cytosol] + H+ [periplasm] + Hexanoate (n-C6:0) [periplasm] → AMP [cytosol] + H+ [cytosol] + Hexanoyl-CoA (n-C6:0CoA) [cytosol] + Diphosphate [cytosol]. Fatty-acid-CoA ligase (hexanoate transport via vectoral Co-A coupling), encoded by WP_012444593.1 or WP_027703581.1.
- H2O + Hexanoyl-CoA (n-C6:0CoA) → CoA + H+ + Hexanoate (n-C6:0) in the cytosol. Fatty-acid-CoA thioesterase (hexanoate), encoded by WP_011408090.1.
- ATP [cytosol] + CoA [cytosol] + H+ [periplasm] + Octanoate (n-C8:0) [periplasm] → AMP [cytosol] + H+ [cytosol] + Octanoyl-CoA (n-C8:0CoA) [cytosol] + Diphosphate [cytosol]. Fatty-acid-CoA ligase (octanoate transport via vectoral Co-A coupling), encoded by WP_012444593.1 or WP_027703581.1.
- H2O + Octanoyl-CoA (n-C8:0CoA) → CoA + H+ + Octanoate (n-C8:0) in the cytosol. Fatty-acid-CoA thioesterase (octanoate), encoded by WP_011408090.1.
- Acetyl-CoA + D-Glucosamine 1-phosphate → N-Acetyl-D-glucosamine 1-phosphate + CoA + H+ in the cytosol. Glucosamine-1-phosphate N-acetyltransferase (EC 2.3.1.157), encoded by WP_027703258.1.
- N-Acetyl-D-glucosamine 1-phosphate + H+ + UTP → Diphosphate + UDP-N-acetyl-D-glucosamine in the cytosol. UDP-N-acetylglucosamine diphosphorylase (EC 2.7.7.23), encoded by WP_027703258.1.
- Phosphoenolpyruvate + UDP-N-acetyl-D-glucosamine → Phosphate + UDP-N-acetyl-3-O-(1-carboxyvinyl)-D-glucosamine in the cytosol. UDP-N-acetylglucosamine 1-carboxyvinyltransferase (EC 2.5.1.7), encoded by WP_011258110.1.
- H+ + NADPH + UDP-N-acetyl-3-O-(1-carboxyvinyl)-D-glucosamine → NADP+ + UDP-N-acetylmuramate in the cytosol. UDP-N-acetylenolpyruvoylglucosamine reductase (EC 1.3.1.98), encoded by WP_012444966.1.
- L-Alanine + ATP + UDP-N-acetylmuramate → ADP + H+ + Phosphate + UDP-N-acetylmuramoyl-L-alanine in the cytosol. UDP-N-acetylmuramoyl-L-alanine synthetase (EC 6.3.2.8), encoded by WP_011409375.1.
- ATP + D-Glutamate + UDP-N-acetylmuramoyl-L-alanine → ADP + H+ + Phosphate + UDP-N-acetylmuramoyl-L-alanyl-D-glutamate in the cytosol. UDP-N-acetylmuramoyl-L-alanyl-D-glutamate synthetase (EC 6.3.2.9), encoded by WP_011258236.1.
- Meso-2,6-Diaminoheptanedioate + ATP + UDP-N-acetylmuramoyl-L-alanyl-D-glutamate → ADP + H+ + Phosphate + UDP-N-acetylmuramoyl-L-alanyl-D-gamma-glutamyl-meso-2,6-diaminopimelate in the cytosol. UDP-N-acetylmuramoyl-L-alanyl-D-glutamyl-meso-2,6-diaminopimelate synthetase (EC 6.3.2.13), encoded by WP_012444185.1.
- D-Glucose 1-phosphate + H+ + UTP → Diphosphate + UDPglucose in the cytosol. UTP-glucose-1-phosphate uridylyltransferase (irreversible) (EC 2.7.7.9), encoded by WP_011258884.1.
- H2O + 2 NAD+ + UDPglucose → 3 H+ + 2 NADH + UDP-D-glucuronate in the cytosol. UDPglucose 6-dehydrogenase (EC 1.1.1.22), encoded by WP_011258776.1.
- D-Fructose 6-phosphate + L-Glutamine → D-Glucosamine 6-phosphate + L-Glutamate in the cytosol. Glutamine-fructose-6-phosphate transaminase (EC 2.6.1.16), encoded by WP_011260300.1 or WP_011407585.1.
- D-Glucosamine 1-phosphate ⇌ D-Glucosamine 6-phosphate in the cytosol. Phosphoglucosamine mutase (EC 5.4.2.10), encoded by WP_011259759.1.
- GDP + H+ + D-Mannose 1-phosphate → GDP-D-mannose + Phosphate in the cytosol. Mannose-1-phosphate guanylyltransferase (GDP) (EC 2.7.7.22), encoded by WP_011257680.1 or WP_011259226.1.
- GDP-D-mannose + H2O → GDP + H+ + D-Mannose in the cytosol. GDP-mannose mannosyl hydrolase, no gene assigned.
- H2O + 1D-myo-Inositol 1-phosphate → Myo-Inositol + Phosphate in the cytosol. Myo-inositol 1-phosphatase (EC 3.1.3.25), encoded by WP_011408740.1.
- DTDP-4-dehydro-6-deoxy-L-mannose + H+ + NADPH → DTDP-L-rhamnose + NADP+ in the cytosol. DTDP-4-dehydrorhamnose reductase (EC 1.1.1.133), encoded by WP_012446096.1.
- H2O + Undecaprenyl diphosphate → H+ + Phosphate + Undecaprenyl phosphate in the cytosol. Undecaprenyl-diphosphatase, encoded by WP_011260107.1 or WP_011260765.1.